sjapgem S.japonica carotenoid curated: methylhalides biosynthesis (plants)
Organism: Saccharina japonica
3 reactions and 1 gene.

1. halide ion methyltransferase
   iodide + S-adenosyl-L-methionine → S-adenosyl-L-homocysteine + methyl iodide  (cytosol)
   Genes: SJ09773

2. S-adenosyl-L-methionine:halide/bisulfide methyltransferase
   S-adenosyl-L-methionine + chloride → S-adenosyl-L-homocysteine + methyl chloride  (cytosol)
   Genes: SJ09773

3. S-adenosylmethionine: halide ion methyltransferase
   S-adenosyl-L-methionine + bromide → S-adenosyl-L-homocysteine + methyl bromide  (cytosol)
   Genes: SJ09773